One subsystem of Vibrio_splendidus_S43_bc38_testmultiplegenomes (TheMEMOLab/SalmonMicrobialGenomeAtlas_SMGA), a genome-scale metabolic model of Vibrio splendidus: 3 reactions and 2 genes.
The model file names no subsystems; reactions are grouped by the subsystem or pathway that their identifiers have in BiGG, VMH, KEGG or MetaCyc, so a group may be only a fragment of its pathway.

- S-Adenosyl-L-methionine + Uroporphyrinogen III <=> H+ + S-Adenosyl-L-homocysteine + pre1 in the cytosol. S adenosyl L methionine uroporphyrinogen III C methyltransferase (EC 2.1.1.107), encoded by Vibrio_splendidus_S43_bc38__testmultiplegenomes.RAST.CDS.3328.
- S-Adenosyl-L-methionine + pre1 <=> S-Adenosyl-L-homocysteine + Dihydrosirohydrochlorin in the cytosol. S adenosyl L methionine precorrin 1 C methyltransferase (EC 2.1.1.107), encoded by Vibrio_splendidus_S43_bc38__testmultiplegenomes.RAST.CDS.3328.
- O2 + Reduced FMN <=> H+ + D-Erythrose 4-phosphate + 5,6-Dimethylbenzimidazole + dialurate in the cytosol. R_rxn41287 (EC 1.13.11.79), encoded by Vibrio_splendidus_S43_bc38__testmultiplegenomes.RAST.CDS.4739 or Vibrio_splendidus_S43_bc38__testmultiplegenomes.RAST.CDS.4739.

Subsystem: adenosylcobalamin biosynthesis II (aerobic)